Alpha-ribazole biosynthesis in Raphidocelis subcapitata

Class: Nucleoside biosynthesis. Proteins placed by automatic annotation (unreviewed entries).

Sub-pathway: alpha-ribazole from 5,6-dimethylbenzimidazole
Step 1 of 2: nicotinate-nucleotide--dimethylbenzimidazole phosphoribosyltransferase (EC 2.4.2.21). Genes: Rsub_01271 (A0A2V0NM61)
  5,6-dimethylbenzimidazole + nicotinate beta-D-ribonucleotide = alpha-ribazole 5'-phosphate + nicotinate + H(+) [RHEA:11196]
